Taurine and hypotaurine metabolism in Oscillibacter sp. CAG:241 & CIM:MAG 164 1 (metagenomic species pangenome msp_0352)
Subsystem of Gut microbiome atlas model msp_0352, a genome-scale metabolic model of Oscillibacter sp. CAG:241 & CIM:MAG 164 1 (metagenomic species pangenome msp_0352). It holds 5 reactions.
The model file names no subsystems; reactions are grouped by the subsystem or pathway that their identifiers have in BiGG, VMH, KEGG or MetaCyc, so a group may be only a fragment of its pathway.

- Phosphate + Acetyl-CoA + H+ <=> CoA + Acetylphosphate in the cytosol. Acetyl-CoA:orthophosphate acetyltransferase (EC 2.3.1.8), no gene assigned.
- ADP + Acetylphosphate => ATP + Acetate + H+ in the cytosol. ATP:acetate phosphotransferase (EC 2.7.2.1, 2.7.2.15), no gene assigned.
- H2O + NAD + 3-Sulfinoalanine => NADH + H+ + L-Cysteate in the cytosol. rxn01758, no gene assigned.
- H+ + L-Cysteate => CO2 + Taurine in the cytosol. 3-Sulfoalanine carboxy-lyase (EC 4.1.1.15, 4.1.1.29), no gene assigned.
- H+ + 3-Sulfinoalanine => CO2 + Hypotaurine in the cytosol. 3-Sulfino-L-alanine carboxy-lyase (EC 4.1.1.15, 4.1.1.29), no gene assigned.